# Tryptophan metabolism - Microbacterium pratiae 2P06AB
KEGG pathway mpra00380
Organism: Microbacterium pratiae 2P06AB
Genes are placed on KEGG's reference pathway by orthology. The organism may not use every step.
Only part of this genome's gene assignments is listed here.
Class: Metabolism > Amino acid metabolism

## Reactions
* 2-Oxoadipate => Glutaryl-CoA. 2-Oxoadipate + CoA + NAD+ <=> Glutaryl-CoA + CO2 + NADH + H+ (R01933, EC 1.2.1.-). Catalysed by dihydrolipoyl dehydrogenase: lpdA (AA0Y20_08570), lpdA (AA0Y20_09335).
